Organism: Lactuca sativa
Source: MapMan bin assignment (PLAZA 5.0)

Genes assigned to this bin (2):
- Lsat_1_v5_gn_5_145221
- Lsat_1_v5_gn_5_143381

MapMan bin: Cell cycle organisation > cytokinesis > phragmoplast disassembly > NACK-PQR signalling pathway > MAPK-kinase (NQK/ANQ)
Identifier: 13.4.4.1.3
Parent bin: Cell cycle organisation > cytokinesis > phragmoplast disassembly > NACK-PQR signalling pathway
